MapMan bin: Vesicle trafficking > endocytic trafficking > clathrin-independent machinery
Species: Ananas comosus
Database: MapMan bin assignment (PLAZA 5.0)
Identifier: 22.4.5
Parent bin: Vesicle trafficking > endocytic trafficking
Child terms with annotated genes: Vesicle trafficking > endocytic trafficking > clathrin-independent machinery > adapter protein (Flotillin) (1)

Vesicle trafficking > endocytic trafficking > clathrin-independent machinery > adapter protein (Flotillin) (1):
- LOC109714388 (flotillin-like protein 1)
